Pantothenate and CoA biosynthesis - Leclercia sp. W17
KEGG pathway lee00770
Organism: Leclercia sp. W17 (Prokaryotes > Bacteria > Enterobacteria > Leclercia)
The steps and any description are KEGG's general ones. This genome's genes are matched to them by orthology.
Class: Metabolism > Metabolism of cofactors and vitamins

## Pantothenate biosynthesis, valine/L-aspartate => pantothenate (module M00119, complete in this genome)
Step 1: L-Valine <=> 3-Methyl-2-oxobutanoic acid. L-Valine + 2-Oxoglutarate <=> 3-Methyl-2-oxobutanoic acid + L-Glutamate (R01214, EC 2.6.1.42). Catalysed by branched-chain amino acid aminotransferase: ilvE (DVA44_22905).
Step 2: 3-Methyl-2-oxobutanoic acid => 2-Dehydropantoate. 5,10-Methylenetetrahydrofolate + 3-Methyl-2-oxobutanoic acid + H2O <=> Tetrahydrofolate + 2-Dehydropantoate (R01226, EC 2.1.2.11). Catalysed by 3-methyl-2-oxobutanoate hydroxymethyltransferase: panB (DVA44_19925).
Step 3: 2-Dehydropantoate <=> (R)-Pantoate. (R)-Pantoate + NADP+ <=> 2-Dehydropantoate + NADPH + H+ (R02472, EC 1.1.1.169). Catalysed by 2-dehydropantoate 2-reductase: DVA44_18685.
Step 4: New starting compound: L-Aspartate => beta-Alanine. L-Aspartate <=> beta-Alanine + CO2 (R00489, EC 4.1.1.11). Catalysed by aspartate 1-decarboxylase: panD (DVA44_19935).
Step 5: (R)-Pantoate + beta-Alanine => Pantothenate. ATP + (R)-Pantoate + beta-Alanine <=> AMP + Diphosphate + Pantothenate (R02473, EC 6.3.2.1). Catalysed by pantoate--beta-alanine ligase: DVA44_19930.

## Coenzyme A biosynthesis, pantothenate => CoA (module M00120, complete in this genome)
Step 1: Pantothenate => D-4'-Phosphopantothenate. ATP + Pantothenate <=> ADP + D-4'-Phosphopantothenate (R03018, EC 2.7.1.33). Catalysed by type I pantothenate kinase: DVA44_00905.
Step 2: D-4'-Phosphopantothenate => (R)-4'-Phosphopantothenoyl-L-cysteine. CTP + D-4'-Phosphopantothenate + L-Cysteine <=> CMP + Diphosphate + (R)-4'-Phosphopantothenoyl-L-cysteine (R04231, EC 6.3.2.5). Catalysed by phosphopantothenoylcysteine decarboxylase / phosphopantothenate---cysteine ligase: coaBC (DVA44_00455).
Step 3: (R)-4'-Phosphopantothenoyl-L-cysteine => Pantetheine 4'-phosphate. (R)-4'-Phosphopantothenoyl-L-cysteine <=> Pantetheine 4'-phosphate + CO2 (R03269, EC 4.1.1.36). Catalysed by phosphopantothenoylcysteine decarboxylase / phosphopantothenate---cysteine ligase: coaBC.
Step 4: Pantetheine 4'-phosphate <=> Dephospho-CoA. ATP + Pantetheine 4'-phosphate <=> Diphosphate + Dephospho-CoA (R03035, EC 2.7.7.3). Catalysed by pantetheine-phosphate adenylyltransferase: DVA44_00480.
Step 5: Dephospho-CoA => CoA. ATP + Dephospho-CoA <=> ADP + CoA (R00130, EC 2.7.1.24). Catalysed by dephospho-CoA kinase: DVA44_20095.

## Further reactions
  3-Aminopropanal => beta-Alanine. 3-Aminopropanal + NAD+ + H2O <=> beta-Alanine + NADH + H+ (R00904, EC 1.2.1.3). Catalysed by aldehyde dehydrogenase (NAD+): DVA44_21060.
  Pantetheine 4'-phosphate <=> Dephospho-CoA. Dephospho-CoA + H2O <=> Pantetheine 4'-phosphate + AMP (R03036, EC 3.6.1.9). Catalysed by nucleoside triphosphate diphosphatase: DVA44_04735.
  CoA + Apo-[acyl-carrier protein] => Acyl-carrier protein + Adenosine 3',5'-bisphosphate. CoA + Apo-[acyl-carrier protein] <=> Adenosine 3',5'-bisphosphate + Acyl-carrier protein (R01625, EC 2.7.8.7, 2.7.8.-). Catalysed by holo-[acyl-carrier protein] synthase: acpS (DVA44_03720), DVA44_05865; enterobactin synthetase component D / holo-[acyl-carrier protein] synthase: DVA44_17990; 4'-phosphopantetheinyl transferase: DVA44_01330.
  Acyl-carrier protein => Pantetheine 4'-phosphate + Apo-[acyl-carrier protein]. Acyl-carrier protein + H2O <=> Pantetheine 4'-phosphate + Apo-[acyl-carrier protein] (R01623, EC 3.1.4.14). Catalysed by acyl carrier protein phosphodiesterase: DVA44_18790.
  Pyruvate => (S)-2-Acetolactate. (S)-2-Acetolactate + CO2 <=> 2 Pyruvate (R00226, EC 2.2.1.6). Catalysed by acetolactate synthase I/II/III large subunit: DVA44_00150, DVA44_04060, DVA44_20215, DVA44_22915; acetolactate synthase I/III small subunit: DVA44_00155, DVA44_20210; acetolactate synthase II small subunit: DVA44_22910.
  (S)-2-Acetolactate => (R)-2,3-Dihydroxy-3-methylbutanoate. (R)-2,3-Dihydroxy-3-methylbutanoate + NADP+ <=> (S)-2-Acetolactate + NADPH + H+ (R04439, EC 1.1.1.86). Catalysed by ketol-acid reductoisomerase: DVA44_22885.
  (R)-2,3-Dihydroxy-3-methylbutanoate => 3-Methyl-2-oxobutanoic acid. (R)-2,3-Dihydroxy-3-methylbutanoate <=> 3-Methyl-2-oxobutanoic acid + H2O (R04441, EC 4.2.1.9). Catalysed by dihydroxy-acid dehydratase: DVA44_22900.
  3-Ureidopropionate => beta-Alanine. 3-Ureidopropionate + H2O <=> beta-Alanine + CO2 + Ammonia (R00905, EC 3.5.1.6). Catalysed by beta-ureidopropionase / N-carbamoyl-L-amino-acid hydrolase: DVA44_11910, DVA44_15895.
  Pantetheine => Pantetheine 4'-phosphate. ATP + Pantetheine <=> ADP + Pantetheine 4'-phosphate (R02971, EC 2.7.1.33). Catalysed by type I pantothenate kinase: DVA44_00905.
  N-((R)-Pantothenoyl)-L-cysteine => (R)-4'-Phosphopantothenoyl-L-cysteine. ATP + N-((R)-Pantothenoyl)-L-cysteine <=> ADP + (R)-4'-Phosphopantothenoyl-L-cysteine (R04391, EC 2.7.1.33). Catalysed by type I pantothenate kinase: DVA44_00905.

## Modules complete in this genome
  Valine/isoleucine biosynthesis, pyruvate => valine / 2-oxobutanoate => isoleucine (M00019)
  Pantothenate biosynthesis, valine/L-aspartate => pantothenate (M00119)
  Coenzyme A biosynthesis, pantothenate => CoA (M00120)
